A KEGG organism pathway
Organism: Galleria mellonella (greater wax moth) (Eukaryotes > Animals > Insects > Lepidoptera)
The steps and any description are KEGG's general ones. This genome's genes are matched to them by orthology.
Only part of this genome's gene assignments is listed here.

Interactions and regulation (reference wiring, genes placed by orthology)
- babo activates Smox.
- ADP activates Lkb1.
- Lkb1 activates AMPKalpha/alc/113516947 [PRKAG] and foxo by phosphorylation.
- AMPKalpha/alc/113516947 [PRKAG] activates foxo by phosphorylation.
- AMP activates Lkb1.
- Med activates Smox.
- bsk activates foxo by phosphorylation.
- nmo inhibits foxo by phosphorylation.
- 128200457 [INS] activates InR.
- InR activates chico.
- chico activates Pi3K92E/Pi3K21B.
- Pi3K92E/Pi3K21B activates Phosphatidylinositol-3,4,5-trisphosphate.
- Phosphatidylinositol-3,4,5-trisphosphate activates Pdk1.
- Pdk1 activates IKKbeta and Akt by phosphorylation.
- Akt activates IKKbeta by phosphorylation.
- Akt inhibits foxo by phosphorylation.
- IKKbeta inhibits foxo by phosphorylation.
- IKKbeta inhibits Pten.
- Pten inhibits Phosphatidylinositol-3,4,5-trisphosphate by dephosphorylation.
- homer indirectly activates Pi3K92E/Pi3K21B.
- dco activates foxo by phosphorylation.
- P38mapk activates foxo by phosphorylation.
- Cdk2 inhibits foxo by phosphorylation.
- Art1 activates foxo by methylation.
- Usp7/113520087 [USP7] inhibits foxo.
- foxo induces expression of CycB3/113515557 [CCNB2], cycD, CycG, polo/SAK, Gadd45, BNIP3, Atg12, Atg8, 113517341 [katE]/113517343 [katE], Sod2, tefu, 113511193 [pckA], G6P and 113519962 [FBXO25_32].
- Egfr activates drk.
- drk activates Sos.
- Sos activates Ras85D.
- Ras85D activates raf.
- raf activates Dsor1 by phosphorylation.
- Dsor1 activates rl by phosphorylation.
- rl inhibits foxo by phosphorylation.

Genes
- Pi3K92E (113519518): phosphatidylinositol-4,5-bisphosphate 3-kinase catalytic subunit alpha/beta/delta [K00922; EC 2.7.1.153]
- G6P (113516164): glucose-6-phosphatase [K01084; EC 3.1.3.9]
- Pten (113515992): phosphatidylinositol-3,4,5-trisphosphate 3-phosphatase and dual-specificity protein phosphatase PTEN [K01110; EC 3.1.3.16, 3.1.3.48, 3.1.3.67]
- 113511193: phosphoenolpyruvate carboxykinase (GTP) [K01596; EC 4.1.1.32]
- Cdk2 (113519073): cyclin-dependent kinase 2 [K02206; EC 2.7.11.22]
- Pi3K21B (113512402): phosphoinositide-3-kinase regulatory subunit alpha/beta/delta [K02649]
- Sos (113514466): son of sevenless [K03099]
- 113517341: catalase-like [K03781; EC 1.11.1.6]
- 113517343: catalase-like [K03781; EC 1.11.1.6]
- 113522107: S-phase kinase-associated protein 2-like [K03875]
- Egfr (113521232): epidermal growth factor receptor isoform X1 [K04361; EC 2.7.10.1]
- drk (113511742): growth factor receptor-bound protein 2 [K04364]
- raf (113522874): B-Raf proto-oncogene serine/threonine-protein kinase [K04365; EC 2.7.11.1]
- Dsor1 (113510599): mitogen-activated protein kinase kinase 1 [K04368; EC 2.7.12.2]
- rl (113517601): mitogen-activated protein kinase ERK-A [K04371; EC 2.7.11.24]
- Gadd45 (113522333): growth arrest and DNA-damage-inducible protein [K04402]
- bsk (113516252): mitogen-activated protein kinase 8/9/10 (c-Jun N-terminal kinase) [K04440; EC 2.7.11.24]
- P38mapk (113518077): p38 MAP kinase [K04441; EC 2.7.11.24]
- Akt (113509341): RAC serine/threonine-protein kinase [K04456; EC 2.7.11.1]
- nmo (113517263): nemo like kinase [K04468; EC 2.7.11.24]
- nej (113523464): E1A/CREB-binding protein [K04498; EC 2.3.1.48]
- Med (113520228): mothers against decapentaplegic homolog 4 [K04501]
- 128200457: bombyxin A-1 homolog [K04526]
- InR (113518181): insulin receptor [K04527; EC 2.7.10.1]
- Sod2 (113515933): superoxide dismutase, Fe-Mn family [K04564; EC 1.15.1.1]
- babo (113521512): TGF-beta receptor type-1 [K04674; EC 2.7.11.30]
- tefu (113516618): serine-protein kinase ATM [K04728; EC 2.7.11.1]
- Pdk1 (113521365): 3-phosphoinositide dependent protein kinase-1 [K06276; EC 2.7.11.1]
- polo (113522457): polo-like kinase 1 [K06631; EC 2.7.11.21]
- 113509576: E3 ubiquitin-protein ligase cblA-like isoform X1 [K06643; EC 2.3.2.27]
- AMPKalpha (113515215): 5'-AMP-activated protein kinase, catalytic alpha subunit [K07198; EC 2.7.11.31]
- alc (113512339): 5'-AMP-activated protein kinase, regulatory beta subunit [K07199]
- 113516947: 5'-AMP-activated protein kinase, regulatory gamma subunit [K07200]
- IKKbeta (113512859): inhibitor of nuclear factor kappa-B kinase subunit beta [K07209; EC 2.7.11.10]
- Lkb1 (113511600): serine/threonine-protein kinase 11 [K07298; EC 2.7.11.1]
- Ras85D (113510731): GTPase KRas [K07827]
- Atg12 (113512579): autophagy protein 12-like [K08336]
- Atg8 (113521219): gamma-aminobutyric acid receptor-associated protein [K08341]
- SAK (113517624): polo-like kinase 4 [K08863; EC 2.7.11.21]
- dco (113514154): casein kinase 1, epsilon [K08960; EC 2.7.11.1]
- foxo (113515441): forkhead box protein O3 [K09408]
- CycG (113513375): cyclin G2 [K10146]
- cycD (113509166): G1/S-specific cyclin-D2 [K10151]
- 113519962: F-box only protein 32 isoform X1 [K10305]
- Art1 (113517835): type I protein arginine methyltransferase [K11434; EC 2.1.1.319]
- Usp7 (113512749): ubiquitin carboxyl-terminal hydrolase 7-like isoform X2 [K11838; EC 3.4.19.12]
- 113520087: ubiquitin carboxyl-terminal hydrolase 7-like isoform X1 [K11838; EC 3.4.19.12]
- homer (113518680): homer [K15010]
- BNIP3 (113514457): BCL2/adenovirus E1B 19 kDa protein-interacting protein 3 [K15464]
- chico (113516157): insulin receptor substrate 1 [K16172]
- 113515557: G2/mitotic-specific cyclin-B1-like [K21770]
- CycB3 (113513508): G2/mitotic-specific cyclin-B3 [K21771]
- Smox (113515254): mothers against decapentaplegic homolog 3 [K23605]

The pathway described above: FoxO signaling pathway - Galleria mellonella (greater wax moth)
KEGG pathway gmw04068
Class: Environmental Information Processing > Signal transduction
